XMP biosynthesis via de novo pathway in Streptomyces spinoverrucosus

Class: Purine metabolism. Proteins placed by automatic annotation (unreviewed entries).

Sub-pathway: XMP from IMP
Step 1 of 1: IMP dehydrogenase (EC 1.1.1.205). Genes: guaB (SSP24_26480, A0A4Y3VEV4)
  IMP + NAD(+) + H2O = XMP + NADH + H(+) [RHEA:11708]
